MapMan bin: Coenzyme metabolism > thiamine pyrophosphate biosynthesis > thiazole biosynthesis > biosynthetic protein (Thi4)
Species: Anthoceros agrestis
Database: MapMan bin assignment (PLAZA 5.0)
Identifier: 7.2.2.1
Parent bin: Coenzyme metabolism > thiamine pyrophosphate biosynthesis > thiazole biosynthesis

Genes assigned to this bin (2):
- AagrBONN_evm.TU.Sc2ySwM_117.1980
- AagrBONN_evm.TU.Sc2ySwM_117.2040
